Pathway: Benzoate degradation - Afipia carboxidovorans OM4
KEGG pathway oco00362
Organism: Afipia carboxidovorans OM4 (Prokaryotes > Bacteria > Alphaproteobacteria > Afipia)
Genes are placed on KEGG's reference pathway by orthology. The organism may not use every step.
Class: Metabolism > Xenobiotics biodegradation and metabolism

## Reactions
  2-Oxo-2,3-dihydrofuran-5-acetate => 3-Oxoadipate. 2-Oxo-2,3-dihydrofuran-5-acetate + H2O <=> 3-Oxoadipate (R02991, EC 3.1.1.24). Catalysed by 3-oxoadipate enol-lactonase: OCA4_c25050.
  Cyclohexane-1-carboxylate => trans-4-Hydroxycyclohexanecarboxylate. Cyclohexane-1-carboxylate + 2 Reduced ferredoxin + Oxygen + 2 H+ <=> trans-4-Hydroxycyclohexanecarboxylate + 2 Oxidized ferredoxin + H2O (R13327, EC 1.14.15.40). Catalysed by ferredoxin, 2Fe-2S: fdx (OCA4_c07310), OCA4_c26190.
  Catechol => 2-Hydroxymuconate semialdehyde. Catechol + Oxygen <=> 2-Hydroxymuconate semialdehyde (R00816, EC 1.13.11.2). Catalysed by catechol 2,3-dioxygenase: OCA4_c32600.
  2-Hydroxymuconate <=> gamma-Oxalocrotonate (R03966, EC 5.3.2.6). Catalysed by 4-oxalocrotonate tautomerase: OCA4_c08910.
  3-Oxoadipyl-CoA => Succinyl-CoA + Acetyl-CoA. Succinyl-CoA + Acetyl-CoA <=> CoA + 3-Oxoadipyl-CoA (R00829, EC 2.3.1.16). Catalysed by acetyl-CoA acyltransferase: fadA1 (OCA4_c06890).
  2-Carboxy-2,5-dihydro-5-oxofuran-2-acetate <=> 2-Oxo-2,3-dihydrofuran-5-acetate. 2-Carboxy-2,5-dihydro-5-oxofuran-2-acetate <=> 2-Oxo-2,3-dihydrofuran-5-acetate + CO2 (R03470, EC 4.1.1.44). Catalysed by 4-carboxymuconolactone decarboxylase: OCA4_c27480.
  3-Hydroxypimeloyl-CoA => 3-Oxopimeloyl-CoA. 3-Hydroxypimeloyl-CoA + NAD+ <=> 3-Oxopimeloyl-CoA + NADH + H+ (R05305, EC 1.1.1.35). Catalysed by 3-hydroxyacyl-CoA dehydrogenase / enoyl-CoA hydratase / 3-hydroxybutyryl-CoA epimerase: fadJ (OCA4_c27440).
  3-Oxopimeloyl-CoA => Glutaryl-CoA. 3-Oxopimeloyl-CoA + CoA <=> Glutaryl-CoA + Acetyl-CoA (R05586, EC 2.3.1.16). Catalysed by acetyl-CoA acyltransferase: fadA1.
  Glutaryl-CoA => Crotonoyl-CoA. Glutaryl-CoA + Electron-transferring flavoprotein <=> Crotonoyl-CoA + Reduced electron-transferring flavoprotein + CO2 (R02488, EC 1.3.8.6). Catalysed by glutaryl-CoA dehydrogenase: gcdh (OCA4_c11630).
  Crotonoyl-CoA => (S)-3-Hydroxybutanoyl-CoA. (S)-3-Hydroxybutanoyl-CoA <=> Crotonoyl-CoA + H2O (R03026, EC 4.2.1.17). Catalysed by 3-hydroxyacyl-CoA dehydrogenase / enoyl-CoA hydratase / 3-hydroxybutyryl-CoA epimerase: fadJ.
  (S)-3-Hydroxybutanoyl-CoA => Acetoacetyl-CoA. (S)-3-Hydroxybutanoyl-CoA + NADP+ <=> Acetoacetyl-CoA + NADPH + H+ (R01976, EC 1.1.1.157). Catalysed by 3-hydroxybutyryl-CoA dehydrogenase: hbdA (OCA4_c31440).
  Acetoacetyl-CoA => Acetyl-CoA. 2 Acetyl-CoA <=> CoA + Acetoacetyl-CoA (R00238, EC 2.3.1.16, 2.3.1.9). Catalysed by acetyl-CoA C-acetyltransferase: fadA1, phbA (OCA4_c04020), fadA2 (OCA4_c27450), OCA4_c29240.
  3-Sulfocatechol => 2-Hydroxymuconate. 3-Sulfocatechol + Oxygen + H2O <=> 2-Hydroxymuconate + Sulfite (R07795, EC 1.13.11.2). Catalysed by catechol 2,3-dioxygenase: OCA4_c32600.
